4-hydroxyphenylpyruvate biosynthesis

Organism: Beta vulgaris subsp. vulgaris
Source: SugarbeetCyc enzyme list, placed on PMN pathways by enzyme name (computationally predicted pathway/genome database)

Identifier: PWY-5886
Synonyms: 4-hydroxyphenylpyruvic acid biosynthesis
Pathway class: Aromatic Compound Biosynthesis
Part of: superpathway of plastoquinol biosynthesis
Evidence in the reference record: computational

Summary (from the reference record of this pathway):
The conversion of L-tyrosine to 3-(4-hydroxyphenyl)pyruvate by an aminotransferase is a common reaction, found in most organisms. In some organisms it is part of degradative pathways (as in L-tyrosine degradation I) while in others it is part of biosynthetic pathways (as in plastoquinol-9 biosynthesis I). 3-(4-hydroxyphenyl)pyruvate is an central precursor, which is used for the synthesis of primary metabolites such as plastoquinone-9 and vitamin E, both important quinones found in all oxygenic photosynthetic organisms, as well as secondary metabolites, such as rosmarinate.

Reactions in order:
1. L-tyrosine + 2-oxoglutarate <=> 3-(4-hydroxyphenyl)pyruvate + L-glutamate (EC 2.6.1.1, 2.6.1.57, 2.6.1.5, 2.6.1.27; TYROSINE-AMINOTRANSFERASE-RXN)
   enzyme: tyrosine aminotransferase, encoded by BV4_086570_MXOR, BV9_220350_PRUZ, BV9_225780_OENC, BV9_225800_DFHX, BV5_107030_GAZY, BV2_047390_YGZE

Genes (6): BV4_086570_MXOR, BV9_220350_PRUZ, BV9_225780_OENC, BV9_225800_DFHX, BV5_107030_GAZY, BV2_047390_YGZE
